One subsystem of EMBL GEMs Anaerobacillus alkalilacustris DSM 18345, a genome-scale metabolic model of Anaerobacillus alkalilacustris DSM 18345: 30 reactions and 9 genes.
The model file names no subsystems; reactions are grouped by the subsystem or pathway that their identifiers have in BiGG, VMH, KEGG or MetaCyc, so a group may be only a fragment of its pathway.

- Butanoyl-CoA + FAD <=> Crotonoyl-CoA + FADH2 in the cytosol. Acyl-CoA dehydrogenase (butanoyl-CoA) (EC 1.3.99.3), no gene assigned.
- (S)-3-Hydroxybutanoyl-CoA <=> Crotonoyl-CoA + H2O in the cytosol. 3-hydroxyacyl-CoA dehydratase (3-hydroxybutanoyl-CoA) (EC 4.2.1.55), no gene assigned.
- Tetradecenoyl-CoA (n-C14:1CoA) <=> Trans-Tetradec-2-enoyl-CoA in the cytosol. 3-cis-2-trans-enoyl-CoA isomerase (EC 5.3.3.8), encoded by WP_071308856.1.
- Hexadecenoyl-CoA (n-C16:1CoA) <=> Trans-Hexadec-2-enoyl-CoA in the cytosol. 3-cis-2-trans-enoyl-CoA isomerase (EC 5.3.3.8), encoded by WP_071308856.1.
- FAD + Palmitoyl-CoA (n-C16:0CoA) <=> FADH2 + Trans-Hexadec-2-enoyl-CoA in the cytosol. Acyl-CoA dehydrogenase (hexadecanoyl-CoA) (EC 1.3.99.3), no gene assigned.
- (S)-3-Hydroxyhexadecanoyl-CoA <=> H2O + Trans-Hexadec-2-enoyl-CoA in the cytosol. 3-hydroxyacyl-CoA dehydratase (3-hydroxyhexadecanoyl-CoA) (EC 4.2.1.74), no gene assigned.
- Octadecenoyl-CoA (n-C18:1CoA) <=> Trans-Octadec-2-enoyl-CoA in the cytosol. 3-cis-2-trans-enoyl-CoA isomerase (EC 5.3.3.8), encoded by WP_071308856.1.
- (S)-3-Hydroxyoctadecanoyl-CoA <=> H2O + Trans-Octadec-2-enoyl-CoA in the cytosol. 3-hydroxyacyl-CoA dehydratase (3-hydroxyoctadecanoyl-CoA) (EC 4.2.1.134), no gene assigned.
- (S)-3-Hydroxybutanoyl-CoA + NAD+ => Acetoacetyl-CoA + H+ + NADH in the cytosol. 3-hydroxyacyl-CoA dehydrogenase (acetoacetyl-CoA) (EC 1.1.1.35), encoded by WP_071308856.1.
- 2 Acetyl-CoA <=> Acetoacetyl-CoA + CoA in the cytosol. Acetyl-CoA C-acetyltransferase (EC 2.3.1.9), encoded by WP_071310449.1.
- (S)-3-Hydroxyhexadecanoyl-CoA + NAD+ => 3-Oxohexadecanoyl-CoA + H+ + NADH in the cytosol. 3-hydroxyacyl-CoA dehydrogenase (3-oxohexadecanoyl-CoA) (EC 1.1.1.35), encoded by WP_071308856.1.
- Acetyl-CoA + Tetradecanoyl-CoA (n-C14:0CoA) <=> 3-Oxohexadecanoyl-CoA + CoA in the cytosol. Acetyl-CoA C-acyltransferase (tetradecanoyl-CoA) (r) (EC 2.3.1.9), encoded by WP_071310280.1.
- (S)-3-Hydroxyoctadecanoyl-CoA + NAD+ => 3-Oxooctadecanoyl-CoA + H+ + NADH in the cytosol. 3-hydroxyacyl-CoA dehydrogenase (3-oxooctadecanoyl-CoA) (EC 1.1.1.35), encoded by WP_071308856.1.
- 3-Oxooctadecanoyl-CoA + CoA <=> Acetyl-CoA + Palmitoyl-CoA (n-C16:0CoA) in the cytosol. Acetyl-CoA acyltransferase (hexadecanoyl-CoA), (r), no gene assigned.
- Acetyl-CoA + Butanoyl-CoA <=> 3-Oxohexanoyl-CoA + CoA in the cytosol. Acetyl-CoA C-acyltransferase (butanoyl-CoA) (r) (EC 2.3.1.9), encoded by WP_071310280.1.
- 3-Oxohexanoyl-CoA + H+ + NADH <=> (S)-3-Hydroxyhexanoyl-CoA + NAD+ in the cytosol. 3-hydroxyacyl-CoA dehydrogenase (3-oxohexanoyl-CoA) (EC 1.1.1.35), no gene assigned.
- (S)-3-Hydroxyhexanoyl-CoA + NAD+ => 3-Oxohexanoyl-CoA + H+ + NADH in the cytosol. 3-hydroxyacyl-CoA dehydrogenase (3-oxohexanoyl-CoA) (EC 1.1.1.35), encoded by WP_071308856.1.
- Acetyl-CoA + Hexanoyl-CoA (n-C6:0CoA) <=> 3-Oxooctanoyl-CoA + CoA in the cytosol. Acetyl-CoA C-acyltransferase (hexanoyl-CoA) (r) (EC 2.3.1.9), encoded by WP_071310280.1.
- 3-Oxooctanoyl-CoA + H+ + NADH <=> (S)-3-Hydroxyoctanoyl-CoA + NAD+ in the cytosol. 3-hydroxyacyl-CoA dehydrogenase (3-oxooctanoyl-CoA) (EC 1.1.1.35), no gene assigned.
- (S)-3-Hydroxyoctanoyl-CoA + NAD+ => 3-Oxooctanoyl-CoA + H+ + NADH in the cytosol. 3-hydroxyacyl-CoA dehydrogenase (3-oxooctanoyl-CoA) (EC 1.1.1.35), encoded by WP_071308856.1.
- Acetyl-CoA + Octanoyl-CoA (n-C8:0CoA) <=> 3-Oxodecanoyl-CoA + CoA in the cytosol. Acetyl-CoA C-acyltransferase (octanoyl-CoA) (r) (EC 2.3.1.9), encoded by WP_071310280.1.
- 3-Oxodecanoyl-CoA + H+ + NADH <=> (S)-3-Hydroxydecanoyl-CoA + NAD+ in the cytosol. 3-hydroxyacyl-CoA dehydrogenase (3-oxodecanoyl-CoA) (EC 1.1.1.35), no gene assigned.
- (S)-3-Hydroxydecanoyl-CoA + NAD+ => 3-Oxodecanoyl-CoA + H+ + NADH in the cytosol. 3-hydroxyacyl-CoA dehydrogenase (3-oxodecanoyl-CoA) (EC 1.1.1.35), encoded by WP_071308856.1.
- Acetyl-CoA + ATP + Bicarbonate => ADP + H+ + Malonyl-CoA + Phosphate in the cytosol. Acetyl-CoA carboxylase (EC 6.4.1.2), encoded by WP_071308434.1 and WP_071308435.1 and WP_071309039.1 and WP_071310079.1 and WP_071310080.1.
- Acyl carrier protein + Malonyl-CoA <=> CoA + Malonyl-[acyl-carrier protein] in the cytosol. Malonyl-CoA-ACP transacylase (EC 2.3.1.86), no gene assigned.
- Acyl carrier protein + Acetyl-CoA <=> Acetyl-ACP + CoA in the cytosol. Acetyl-CoA ACP transacylase (EC 2.3.1.86), encoded by WP_071310790.1.
- 3-Oxododecanoyl-CoA + H+ + NADH <=> (S)-3-Hydroxydodecanoyl-CoA + NAD+ in the cytosol. 3-hydroxyacyl-CoA dehydrogenase (3-oxododecanoyl-CoA) (EC 1.1.1.35), no gene assigned.
- (S)-3-Hydroxydodecanoyl-CoA + NAD+ => 3-Oxododecanoyl-CoA + H+ + NADH in the cytosol. 3-hydroxyacyl-CoA dehydrogenase (3-oxododecanoyl-CoA) (EC 1.1.1.35), encoded by WP_071308856.1.
- 3-Oxotetradecanoyl-CoA + H+ + NADH <=> (S)-3-Hydroxytetradecanoyl-CoA + NAD+ in the cytosol. 3-hydroxyacyl-CoA dehydrogenase (3-oxotetradecanoyl-CoA) (EC 1.1.1.35), no gene assigned.
- (S)-3-Hydroxytetradecanoyl-CoA + NAD+ => 3-Oxotetradecanoyl-CoA + H+ + NADH in the cytosol. 3-hydroxyacyl-CoA dehydrogenase (3-oxotetradecanoyl-CoA) (EC 1.1.1.35), encoded by WP_071308856.1.

Genes: WP_071310449.1, WP_071310280.1, WP_071308434.1, WP_071308435.1, WP_071309039.1, WP_071310079.1, WP_071310080.1, WP_071310790.1, WP_071308856.1

Subsystem: Membrane Lipid Metabolism